# Solute transport > carrier-mediated transport > VIT family > metal cation transporter (VIT)

Organism: Triticum aestivum
Source: MapMan bin assignment (PLAZA 5.0)

Genes assigned to this bin (8):
- LOC123045688 (vacuolar iron transporter 1)
- LOC123053561 (vacuolar iron transporter 1)
- LOC123103681 (vacuolar iron transporter 2)
- LOC123111907 (vacuolar iron transporter 2)
- LOC123121461 (vacuolar iron transporter 2)
- LOC123148662 (vacuolar iron transporter 1-like)
- LOC123163714 (vacuolar iron transporter 1-like)
- LOC123189454 (vacuolar iron transporter 1)

Identifier: 24.2.12.1
Parent bin: Solute transport > carrier-mediated transport > VIT family
